# Tyrosine metabolism - Paraburkholderia megapolitana
KEGG pathway pmeg00350
Organism: Paraburkholderia megapolitana (Prokaryotes > Bacteria > Betaproteobacteria > Paraburkholderia)
Genes are placed on KEGG's reference pathway by orthology. The organism may not use every step.
Class: Metabolism > Amino acid metabolism

## Tyrosine degradation, tyrosine => homogentisate (module M00044, complete in this genome)
Step 1: L-Tyrosine <=> 3-(4-Hydroxyphenyl)pyruvate. L-Tyrosine + 2-Oxoglutarate <=> 3-(4-Hydroxyphenyl)pyruvate + L-Glutamate (R00734, EC 2.6.1.1, 2.6.1.57, 2.6.1.9). Catalysed by aspartate aminotransferase: FNZ07_05575; histidinol-phosphate aminotransferase: FNZ07_15525, FNZ07_27985, FNZ07_31400; aromatic-amino-acid transaminase: FNZ07_20055.
Step 2: 3-(4-Hydroxyphenyl)pyruvate => Homogentisate. 3-(4-Hydroxyphenyl)pyruvate + Oxygen <=> Homogentisate + CO2 (R02521, EC 1.13.11.27). Catalysed by 4-hydroxyphenylpyruvate dioxygenase: FNZ07_10050, hppD (FNZ07_32100).
Step 3: Homogentisate => 4-Maleylacetoacetate. Homogentisate + Oxygen <=> 4-Maleylacetoacetate (R02519, EC 1.13.11.5). Catalysed by homogentisate 1,2-dioxygenase: FNZ07_16680.
Step 4: 4-Maleylacetoacetate <=> 4-Fumarylacetoacetate (R03181, EC 5.2.1.2). Catalysed by maleylacetoacetate isomerase: maiA (FNZ07_15430).
Step 5: 4-Fumarylacetoacetate => Acetoacetate + Fumarate. Acetoacetate + Fumarate <=> 4-Fumarylacetoacetate + H2O (R01364, EC 3.7.1.2). Catalysed by fumarylacetoacetase: fahA (FNZ07_01255), fahA (FNZ07_16685).

## Homoprotocatechuate degradation, homoprotocatechuate => 2-oxohept-3-enedioate (module M00533, complete in this genome)
Step 1: 3,4-Dihydroxyphenylacetate <=> 2-Hydroxy-5-carboxymethylmuconate semialdehyde. 3,4-Dihydroxyphenylacetate + Oxygen <=> 2-Hydroxy-5-carboxymethylmuconate semialdehyde (R03303, EC 1.13.11.15). Catalysed by 3,4-dihydroxyphenylacetate 2,3-dioxygenase: hpaD (FNZ07_23050).
Step 2: 2-Hydroxy-5-carboxymethylmuconate semialdehyde <=> 5-Carboxymethyl-2-hydroxymuconate. 2-Hydroxy-5-carboxymethylmuconate semialdehyde + NAD+ + H2O <=> 5-Carboxymethyl-2-hydroxymuconate + NADH + H+ (R04418, EC 1.2.1.60). Catalysed by 5-carboxymethyl-2-hydroxymuconic-semialdehyde dehydrogenase: hpaE (FNZ07_23055).
Step 3: 5-Carboxymethyl-2-hydroxymuconate <=> 5-Carboxy-2-oxohept-3-enedioate (R04379, EC 5.3.3.10). Catalysed by 5-carboxymethyl-2-hydroxymuconate isomerase: FNZ07_23045.
Step 4: 5-Carboxy-2-oxohept-3-enedioate => 2-Hydroxyhepta-2,4-dienedioate. 5-Carboxy-2-oxohept-3-enedioate <=> 2-Hydroxyhepta-2,4-dienedioate + CO2 (R04380, EC 4.1.1.68). Catalysed by 5-oxopent-3-ene-1,2,5-tricarboxylate decarboxylase / 2-hydroxyhepta-2,4-diene-1,7-dioate isomerase: FNZ07_23060, FNZ07_23065.
Step 5: 2-Hydroxyhepta-2,4-dienedioate <=> 2-Oxohept-3-enedioate. 2-Oxohept-3-enedioate <=> 2-Hydroxyhepta-2,4-dienedioate (R04134, EC 5.3.3.-). Catalysed by 5-oxopent-3-ene-1,2,5-tricarboxylate decarboxylase / 2-hydroxyhepta-2,4-diene-1,7-dioate isomerase: FNZ07_23060, FNZ07_23065.

## Further reactions
* 3,4-Dihydroxyphenylacetate => Homovanillate. S-Adenosyl-L-methionine + 3,4-Dihydroxyphenylacetate <=> S-Adenosyl-L-homocysteine + Homovanillate (R03304, EC 2.1.1.6). Catalysed by catechol O-methyltransferase: FNZ07_10585.
* 2,5-Dihydroxybenzoate => Maleylpyruvate. 2,5-Dihydroxybenzoate + Oxygen <=> Maleylpyruvate (R02656, EC 1.13.11.4). Catalysed by gentisate 1,2-dioxygenase: gtdA (FNZ07_08110).
* 3-Fumarylpyruvate => Pyruvate + Fumarate. 3-Fumarylpyruvate + H2O <=> Fumarate + Pyruvate (R01085, EC 3.7.1.20). Catalysed by fumarylpyruvate hydrolase: FNZ07_08115, FNZ07_15425.
* 2-Hydroxyhepta-2,4-dienedioate => 2,4-Dihydroxyhept-2-enedioate. 2-Hydroxyhepta-2,4-dienedioate + H2O <=> 2,4-Dihydroxyhept-2-enedioate (R06897, EC 4.2.1.-). Catalysed by 2-oxo-hept-3-ene-1,7-dioate hydratase: hpaH (FNZ07_23040).
* 2,4-Dihydroxyhept-2-enedioate => Succinate semialdehyde. Succinate semialdehyde + Pyruvate <=> 2,4-Dihydroxyhept-2-enedioate (R01647, EC 4.1.2.52). Catalysed by 4-hydroxy-2-oxoheptanedioate aldolase: FNZ07_27190.
* Succinate semialdehyde => Succinate. Succinate semialdehyde + NAD+ + H2O <=> Succinate + NADH + H+ (R00713, EC 1.2.1.16). Catalysed by succinate-semialdehyde dehydrogenase / glutarate-semialdehyde dehydrogenase: gabD (FNZ07_01855), FNZ07_05675, FNZ07_06735.
* Succinate semialdehyde => Succinate. Succinate semialdehyde + NADP+ + H2O <=> Succinate + NADPH + H+ (R00714, EC 1.2.1.16, 1.2.1.79). Catalysed by succinate-semialdehyde dehydrogenase / glutarate-semialdehyde dehydrogenase: gabD, FNZ07_05675, FNZ07_06735.
* 2-Oxohept-3-enedioate => 2,4-Dihydroxyhept-2-enedioate. 2-Oxohept-3-enedioate + H2O <=> 2,4-Dihydroxyhept-2-enedioate (R04132, EC 4.2.1.-). Catalysed by 2-oxo-hept-3-ene-1,7-dioate hydratase: hpaH.
* Dopamine => 3-Methoxytyramine. S-Adenosyl-L-methionine + Dopamine <=> S-Adenosyl-L-homocysteine + 3-Methoxytyramine (R04301, EC 2.1.1.6). Catalysed by catechol O-methyltransferase: FNZ07_10585.
* 3,4-Dihydroxymandelate <=> 3-Methoxy-4-hydroxymandelate. S-Adenosyl-L-methionine + 3,4-Dihydroxymandelate <=> S-Adenosyl-L-homocysteine + 3-Methoxy-4-hydroxymandelate (R04887, EC 2.1.1.6). Catalysed by catechol O-methyltransferase: FNZ07_10585.
* L-Noradrenaline => L-Normetanephrine. S-Adenosyl-L-methionine + L-Noradrenaline <=> S-Adenosyl-L-homocysteine + L-Normetanephrine (R02534, EC 2.1.1.6). Catalysed by catechol O-methyltransferase: FNZ07_10585.
* L-Adrenaline => L-Metanephrine. S-Adenosyl-L-methionine + L-Adrenaline <=> S-Adenosyl-L-homocysteine + L-Metanephrine (R02920, EC 2.1.1.6). Catalysed by catechol O-methyltransferase: FNZ07_10585.
* (R)-3-(4-Hydroxyphenyl)lactate <=> 3-(4-Hydroxyphenyl)pyruvate. (R)-3-(4-Hydroxyphenyl)lactate + NAD+ <=> 3-(4-Hydroxyphenyl)pyruvate + NADH + H+ (R03337, EC 1.1.1.237). Catalysed by hydroxycarboxylate dehydrogenase B: FNZ07_00650.
* (R)-3-(4-Hydroxyphenyl)lactate <=> 3-(4-Hydroxyphenyl)pyruvate. (R)-3-(4-Hydroxyphenyl)lactate + NADP+ <=> 3-(4-Hydroxyphenyl)pyruvate + NADPH + H+ (R03339, EC 1.1.1.237). Catalysed by hydroxycarboxylate dehydrogenase B: FNZ07_00650.
* 3,4-Dihydroxyphenylethyleneglycol <=> 3,4-Dihydroxymandelaldehyde. 3,4-Dihydroxyphenylethyleneglycol + NAD+ <=> 3,4-Dihydroxymandelaldehyde + NADH + H+ (R04880, EC 1.1.1.1). Catalysed by S-(hydroxymethyl)glutathione dehydrogenase / alcohol dehydrogenase: FNZ07_29865.
* 3,4-Dihydroxyphenylethyleneglycol => 3-Methoxy-4-hydroxyphenylethyleneglycol. S-Adenosyl-L-methionine + 3,4-Dihydroxyphenylethyleneglycol <=> S-Adenosyl-L-homocysteine + 3-Methoxy-4-hydroxyphenylethyleneglycol (R04881, EC 2.1.1.6). Catalysed by catechol O-methyltransferase: FNZ07_10585.

## Compounds on the reference map, across all species
Pyruvate; Succinate; L-Tyrosine; Fumarate; Phenol; Acetoacetate; Succinate semialdehyde; 3,4-Dihydroxy-L-phenylalanine; Tyramine; Hydroquinone; Homogentisate; L-Noradrenaline; 2,5-Dihydroxybenzoate; 4-Hydroxyphenylacetate; L-Adrenaline; 4-Coumarate; Dopaquinone; 4-Maleylacetoacetate; 3,5-Diiodo-L-tyrosine; 4-Fumarylacetoacetate; 3,4-Dihydroxyphenylacetate; 3-(4-Hydroxyphenyl)pyruvate; Maleic acid; L-Dopachrome; Thyroxine; Rosmarinate; Maleylpyruvate; N-Methyltyramine; Triiodothyronine; 3-Fumarylpyruvate; 3-Iodo-L-tyrosine; 2-Oxohept-3-enedioate; 4-Chlorophenylacetate; Dopamine; 4-Hydroxyphenylacetaldehyde; (R)-3-(4-Hydroxyphenyl)lactate; 3,4-Dihydroxyphenylacetaldehyde; 3-(3,4-Dihydroxyphenyl)pyruvate; 5-Carboxy-2-oxohept-3-enedioate; 5,6-Dihydroxyindole-2-carboxylate; 5-Carboxymethyl-2-hydroxymuconate; 3-Amino-3-(4-hydroxyphenyl)propanoate; 2-Hydroxy-5-carboxymethylmuconate semialdehyde; 4-(L-Alanin-3-yl)-2-hydroxy-cis,cis-muconate 6-semialdehyde; 5-(L-Alanin-3-yl)-2-hydroxy-cis,cis-muconate 6-semialdehyde; 4-Hydroxyphenylacetyl-CoA; 2-Hydroxy-3-(4-hydroxyphenyl)propenoate; 3,4-Dihydroxyphenylethyleneglycol; 3,4-Dihydroxymandelaldehyde; 5,6-Dihydroxyindole; Indole-5,6-quinone; 3,4-Dihydroxymandelate; 3-Methoxy-4-hydroxyphenylacetaldehyde; Homovanillate; 3-Methoxy-4-hydroxyphenylglycolaldehyde; 3-Methoxy-4-hydroxymandelate; Gentisate aldehyde; 3-Methoxytyramine; L-Metanephrine; L-Normetanephrine; 3-Hydroxyphenylacetate; 3-Methoxy-4-hydroxyphenylethyleneglycol; 4-Hydroxyphenylacetylglutamic acid; p-Hydroxyphenylacetylglycine; 2-Hydroxyhepta-2,4-dienedioate; 2-Carboxy-2,3-dihydro-5,6-dihydroxyindole; 4-Hydroxyphenylethanol; Salidroside; Stizolobate; Stizolobinate; Hordenine; 2,4-Dihydroxyhept-2-enedioate; 3,4-Dihydroxyphenylpropanoate; Cysteinyldopa; Phaeomelanin; Eumelanin; 5,6-Indolequinone-2-carboxylic acid; (R)-3-(3,4-Dihydroxyphenyl)lactate

## Modules complete in this genome
* Tyrosine degradation, tyrosine => homogentisate (M00044)
* Homoprotocatechuate degradation, homoprotocatechuate => 2-oxohept-3-enedioate (M00533)

## Related pathways
* Citrate cycle (TCA cycle); Phenylalanine metabolism; Phenylalanine, tyrosine and tryptophan biosynthesis; Pyruvate metabolism; Dioxin degradation; Butanoate metabolism
